A KEGG organism pathway
Organism: Cyanobium sp. NIES-981 (Prokaryotes > Bacteria > Cyanobacteriota > Cyanobium)
Genes are placed on KEGG's reference pathway by orthology. The organism may not use every step.

Genes:
- rne (CBM981_1912): Ribonuclease E/G-like protein [K08300; EC 3.1.26.12]
- eno (CBM981_2075): enolase [K01689; EC 4.2.1.11]
- pnp (CBM981_1510): Polyribonucleotide nucleotidyltransferase [K00962; EC 2.7.7.8]
- rhlE (CBM981_0225): RNA helicase [K11927; EC 5.6.2.7]
- CBM981_0235: conserved protein of unknown function [K12573; EC 3.1.13.1]
- deaD (CBM981_1161): ATP-dependent RNA helicase DeaD [K05592; EC 5.6.2.7]
- recQ (CBM981_0443): ATP-dependent DNA helicase RecQ [K03654; EC 5.6.2.4]
- recQ (CBM981_1742): ATP-dependent DNA helicase RecQ [K03654; EC 5.6.2.4]
- CBM981_2352: Ribonuclease J [K12574; EC 3.1.-.-]
- dnaK (CBM981_0488): Chaperone protein DnaK [K04043]
- dnaK (CBM981_2442): chaperone Hsp70, co-chaperone with DnaJ [K04043]
- groL (CBM981_1289): Cpn60 chaperonin GroEL, large subunit of GroESL [K04077; EC 5.6.1.7]
- groL (CBM981_2820): Cpn60 chaperonin GroEL, large subunit of GroESL [K04077; EC 5.6.1.7]
- CBM981_0528: conserved protein of unknown function [K03666]
- ppk (CBM981_2456): Polyphosphate kinase [K00937; EC 2.7.4.1]
- CBM981_1081: PvdS [K22468; EC 2.7.4.34]
- CBM981_2229: tRNA nucleotidyltransferase/poly(A) polymerase [K00970; EC 2.7.7.19]

Name of this pathway: RNA degradation - Cyanobium sp. NIES-981
KEGG pathway cyi03018
Class: Genetic Information Processing > Folding, sorting and degradation

The correct processing, quality control and turnover of cellular RNA molecules are critical to many aspects in the expression of genetic information. In eukaryotes, two major pathways of mRNA decay exist and both pathways are initiated by poly(A) shortening of the mRNA. In the 5' to 3' pathway, this is followed by decapping which then permits the 5' to 3' exonucleolytic degradation of transcripts. In the 3' to 5' pathway, the exosome, a large multisubunit complex, plays a key role. The exosome exists in archaeal cells, too. In bacteria, endoribonuclease E, a key enzyme involved in RNA decay and processing, organizes a protein complex called degradosome. RNase E or R interacts with the phosphate-dependent exoribonuclease polynucleotide phosphorylase, DEAD-box helicases, and additional factors in the RNA-degrading complex.
